Organism: Arabidopsis thaliana
Source: MapMan bin assignment (PLAZA 5.0)

Genes assigned to this bin (2):
- WIT2 (WPP domain-interacting protein 2)
- WIT1 (WPP domain-interacting protein 1)

MapMan bin: Cytoskeleton organisation > nuclear dynamics > nuclear movement > myosin-SUN-WIP adaptor (WIT)
Identifier: 20.4.2.2
Parent bin: Cytoskeleton organisation > nuclear dynamics > nuclear movement
